RNA processing > organelle machinery > pre-mRNA splicing > plastidial RNA splicing > group-II intron splicing > basal splicing factor (RH3)
Olea europaea, MapMan bin assignment (PLAZA 5.0)

Identifier: 16.11.4.1.1.5
Parent bin: RNA processing > organelle machinery > pre-mRNA splicing > plastidial RNA splicing > group-II intron splicing

Genes assigned to this bin (2):
- Oeu034760.1
- Oeu061914.1
